Ubiquinone biosynthesis in Glacieibacterium frigidum

Class: Cofactor biosynthesis. Proteins placed by automatic annotation (unreviewed entries).

Member: 4-hydroxybenzoate polyprenyltransferase (EC 2.5.1.39). Genes: ubiA (FMM06_02355, A0A552UJJ8)
  all-trans-octaprenyl diphosphate + 4-hydroxybenzoate = 4-hydroxy-3-(all-trans-octaprenyl)benzoate + diphosphate [RHEA:27782]
Member: 2-methoxy-6-polyprenyl-1,4-benzoquinol methylase (EC 2.1.1.201); demethylmenaquinone methyltransferase (EC 2.1.1.163). Genes: ubiE (FMM06_11785, A0A552U833)
  a 2-methoxy-6-(all-trans-polyprenyl)benzene-1,4-diol + S-adenosyl-L-methionine = a 5-methoxy-2-methyl-3-(all-trans-polyprenyl)benzene-1,4-diol + S-adenosyl-L-homocysteine + H(+) [RHEA:28286]
  a 2-demethylmenaquinol + S-adenosyl-L-methionine = a menaquinol + S-adenosyl-L-homocysteine + H(+) [RHEA:42640]
Member: 3-demethylubiquinol 3-O-methyltransferase (EC 2.1.1.64); 2-polyprenyl-6-hydroxyphenol methylase (EC 2.1.1.222). Genes: ubiG (FMM06_02485, A0A552UFX6)
  a 3-demethylubiquinol + S-adenosyl-L-methionine = a ubiquinol + S-adenosyl-L-homocysteine + H(+) [RHEA:44380]
  a 3-(all-trans-polyprenyl)benzene-1,2-diol + S-adenosyl-L-methionine = a 2-methoxy-6-(all-trans-polyprenyl)phenol + S-adenosyl-L-homocysteine + H(+) [RHEA:31411]
Member: 3-demethoxyubiquinol 3-hydroxylase (EC 1.14.99.60). Genes: coq7 (FMM06_02560, A0A552UFV2)
  a 5-methoxy-2-methyl-3-(all-trans-polyprenyl)benzene-1,4-diol + AH2 + O2 = a 3-demethylubiquinol + A + H2O [RHEA:50908]
Other members. Genes: ubiB (FMM06_11780, A0A552U839), FMM06_01770 (A0A552UFG8)
